Ligand: APOB
Organism: Equus caballus

Receptors in cell-cell communication lists:
- ENO1: listed by ConnectomeDB2025; inferred from the human pair; PMID 29997113
- LDLR: listed by ConnectomeDB2025; inferred from the human pair; PMID 11327878, 12031600
- LRP2: listed by ConnectomeDB2025; inferred from the human pair; PMID 10330424
- LRP6: listed by ConnectomeDB2025; inferred from the human pair; PMID 18948618
- OLR1: listed by ConnectomeDB2025; inferred from the human pair; PMID 9763524
- SCARB1: listed by ConnectomeDB2025; inferred from the human pair; PMID 23812625
- TREM2: listed by ConnectomeDB2025; inferred from the human pair; PMID 27477018